One subsystem of EMBL GEMs Collinsella phocaeensis Marseille P3245, a genome-scale metabolic model of Collinsella phocaeensis Marseille P3245: 4 reactions and 1 gene.
The model file names no subsystems; reactions are grouped by the subsystem or pathway that their identifiers have in BiGG, VMH, KEGG or MetaCyc, so a group may be only a fragment of its pathway.

1. Alpha-glucuronidase, de-branching xylan
   H2O + Xylan (4 backbone units, 1 glcur side chain) <-> D-Glucuronate + Xylotetraose  (cytosol)

2. Exo-xylosidase
   3 H2O + Xylotetraose <-> 4 D-Xylose  (cytosol)
   Genes: WP_083581473.1

3. Exo-xylosidase
   2 H2O + Xylotriose <-> 3 D-Xylose  (cytosol)
   Genes: WP_083581473.1

4. Exo-xylosidase
   H2O + Xylobiose <-> 2 D-Xylose  (cytosol)
   Genes: WP_083581473.1

Subsystem: Xylan Metabolism